Organism: Mycobacterium pseudokansasii. Proteins placed by automatic annotation (unreviewed entries).

Sub-pathway: CoA from (R)-pantothenate
Step 1 of 5: pantothenate kinase (EC 2.7.1.33). Genes: coaA (LAUMK142_04406, A0A498QYV7), coaX (LAUMK142_05284, A0A498R0D8)
  (R)-pantothenate + ATP = (R)-4'-phosphopantothenate + ADP + H(+) [RHEA:16373]
Step 3 of 5: phosphopantothenoylcysteine decarboxylase (EC 4.1.1.36); phosphopantothenate--cysteine ligase (CTP) (EC 6.3.2.5). Genes: coaBC (LAUMK142_02406, A0A498QS38)
  N-[(R)-4-phosphopantothenoyl]-L-cysteine + H(+) = (R)-4'-phosphopantetheine + CO2 [RHEA:16793]
  (R)-4'-phosphopantothenate + L-cysteine + CTP = N-[(R)-4-phosphopantothenoyl]-L-cysteine + CMP + diphosphate + H(+) [RHEA:19397]
Step 4 of 5: pantetheine-phosphate adenylyltransferase (EC 2.7.7.3). Genes: coaD (LAUMK142_01795, A0A498QR80)
  (R)-4'-phosphopantetheine + ATP + H(+) = 3'-dephospho-CoA + diphosphate [RHEA:19801]
Step 5 of 5: dephospho-CoA kinase (EC 2.7.1.24). Genes: coaE_1 (LAUMK142_02663, A0A498QUA8)
  3'-dephospho-CoA + ATP = ADP + CoA + H(+) [RHEA:18245]

Pathway: coenzyme A biosynthesis (cofactor biosynthesis) in Mycobacterium pseudokansasii.
